A KEGG organism pathway
Organism: Yersinia canariae (Prokaryotes > Bacteria > Enterobacteria > Yersinia)
Projected from a reference pathway through KEGG orthologs, so not all of it need apply to this organism.
Only part of this genome's gene assignments is listed here.

Reactions:
UDP-N-acetyl-alpha-D-glucosamine => UDP-N-acetyl-3-(1-carboxyvinyl)-D-glucosamine. Phosphoenolpyruvate + UDP-N-acetyl-alpha-D-glucosamine <=> UDP-N-acetyl-3-(1-carboxyvinyl)-D-glucosamine + Orthophosphate (R00660, EC 2.5.1.7). Catalysed by UDP-N-acetylglucosamine 1-carboxyvinyltransferase: murA (F0T03_19350).
UDP-N-acetyl-3-(1-carboxyvinyl)-D-glucosamine => UDP-N-acetylmuramate. UDP-N-acetylmuramate + NAD+ <=> UDP-N-acetyl-3-(1-carboxyvinyl)-D-glucosamine + NADH + H+ (R03191, EC 1.3.1.98). Catalysed by UDP-N-acetylmuramate dehydrogenase: murB (F0T03_20205).
UDP-N-acetylmuramate => UDP-N-acetylmuramoyl-L-alanine. ATP + UDP-N-acetylmuramate + L-Alanine <=> ADP + Orthophosphate + UDP-N-acetylmuramoyl-L-alanine (R03193, EC 6.3.2.8). Catalysed by UDP-N-acetylmuramate--alanine ligase: murC (F0T03_03955).
UDP-N-acetylmuramoyl-L-alanine => UDP-N-acetylmuramoyl-L-alanyl-D-glutamate. ATP + UDP-N-acetylmuramoyl-L-alanine + D-Glutamate <=> ADP + Orthophosphate + UDP-N-acetylmuramoyl-L-alanyl-D-glutamate (R02783, EC 6.3.2.9). Catalysed by UDP-N-acetylmuramoylalanine--D-glutamate ligase: murD (F0T03_03940).
UDP-N-acetylmuramoyl-L-alanyl-gamma-D-glutamyl-L-lysine + D-Alanyl-D-alanine => UDPMurNAc(oyl-L-Ala-D-gamma-Glu-L-Lys-D-Ala-D-Ala). ATP + UDP-N-acetylmuramoyl-L-alanyl-gamma-D-glutamyl-L-lysine + D-Alanyl-D-alanine <=> ADP + Orthophosphate + UDPMurNAc(oyl-L-Ala-D-gamma-Glu-L-Lys-D-Ala-D-Ala) (R04573, EC 6.3.2.10). Catalysed by UDP-N-acetylmuramoyl-tripeptide--D-alanyl-D-alanine ligase: murF (F0T03_03930).
UDPMurNAc(oyl-L-Ala-D-gamma-Glu-L-Lys-D-Ala-D-Ala) + di-trans,poly-cis-Undecaprenyl phosphate => MurAc(oyl-L-Ala-D-gamma-Glu-L-Lys-D-Ala-D-Ala)-diphospho-undecaprenol. UDPMurNAc(oyl-L-Ala-D-gamma-Glu-L-Lys-D-Ala-D-Ala) + di-trans,poly-cis-Undecaprenyl phosphate <=> UMP + MurAc(oyl-L-Ala-D-gamma-Glu-L-Lys-D-Ala-D-Ala)-diphospho-undecaprenol (R05629, EC 2.7.8.13). Catalysed by phospho-N-acetylmuramoyl-pentapeptide-transferase: mraY (F0T03_03935).
MurAc(oyl-L-Ala-D-gamma-Glu-L-Lys-D-Ala-D-Ala)-diphospho-undecaprenol => Undecaprenyl-diphospho-N-acetylmuramoyl-(N-acetylglucosamine)-L-alanyl-gamma-D-glutamyl-L-lysyl-D-alanyl-D-alanine. MurAc(oyl-L-Ala-D-gamma-Glu-L-Lys-D-Ala-D-Ala)-diphospho-undecaprenol + UDP-N-acetyl-alpha-D-glucosamine <=> Undecaprenyl-diphospho-N-acetylmuramoyl-(N-acetylglucosamine)-L-alanyl-gamma-D-glutamyl-L-lysyl-D-alanyl-D-alanine + UDP (R05662, EC 2.4.1.227). Catalysed by UDP-N-acetylglucosamine--N-acetylmuramyl-(pentapeptide) pyrophosphoryl-undecaprenol N-acetylglucosamine transferase: murG (F0T03_03950).
UDP-N-acetylmuramoyl-L-alanyl-D-glutamate => UDP-N-acetylmuramoyl-L-alanyl-gamma-D-glutamyl-meso-2,6-diaminopimelate. ATP + UDP-N-acetylmuramoyl-L-alanyl-D-glutamate + meso-2,6-Diaminoheptanedioate <=> ADP + Orthophosphate + UDP-N-acetylmuramoyl-L-alanyl-gamma-D-glutamyl-meso-2,6-diaminopimelate (R02788, EC 6.3.2.13). Catalysed by UDP-N-acetylmuramoyl-L-alanyl-D-glutamate--2,6-diaminopimelate ligase: murE (F0T03_03925).
UDP-N-acetylmuramoyl-L-alanyl-gamma-D-glutamyl-meso-2,6-diaminopimelate + D-Alanyl-D-alanine => UDP-N-acetylmuramoyl-L-alanyl-D-glutamyl-6-carboxy-L-lysyl-D-alanyl-D-alanine. ATP + UDP-N-acetylmuramoyl-L-alanyl-gamma-D-glutamyl-meso-2,6-diaminopimelate + D-Alanyl-D-alanine <=> ADP + Orthophosphate + UDP-N-acetylmuramoyl-L-alanyl-D-glutamyl-6-carboxy-L-lysyl-D-alanyl-D-alanine (R04617, EC 6.3.2.10). Catalysed by UDP-N-acetylmuramoyl-tripeptide--D-alanyl-D-alanine ligase: murF.
UDP-N-acetylmuramoyl-L-alanyl-D-glutamyl-6-carboxy-L-lysyl-D-alanyl-D-alanine + di-trans,poly-cis-Undecaprenyl phosphate => Undecaprenyl-diphospho-N-acetylmuramoyl-L-alanyl-D-glutamyl-meso-2,6-diaminopimeloyl-D-alanyl-D-alanine. UDP-N-acetylmuramoyl-L-alanyl-D-glutamyl-6-carboxy-L-lysyl-D-alanyl-D-alanine + di-trans,poly-cis-Undecaprenyl phosphate <=> UMP + Undecaprenyl-diphospho-N-acetylmuramoyl-L-alanyl-D-glutamyl-meso-2,6-diaminopimeloyl-D-alanyl-D-alanine (R05630, EC 2.7.8.13). Catalysed by phospho-N-acetylmuramoyl-pentapeptide-transferase: mraY.
Undecaprenyl-diphospho-N-acetylmuramoyl-L-alanyl-D-glutamyl-meso-2,6-diaminopimeloyl-D-alanyl-D-alanine => Undecaprenyl-diphospho-N-acetylmuramoyl-(N-acetylglucosamine)-L-alanyl-D-glutamyl-meso-2,6-diaminopimeloyl-D-alanyl-D-alanine. Undecaprenyl-diphospho-N-acetylmuramoyl-L-alanyl-D-glutamyl-meso-2,6-diaminopimeloyl-D-alanyl-D-alanine + UDP-N-acetyl-alpha-D-glucosamine <=> Undecaprenyl-diphospho-N-acetylmuramoyl-(N-acetylglucosamine)-L-alanyl-D-glutamyl-meso-2,6-diaminopimeloyl-D-alanyl-D-alanine + UDP (R05032, EC 2.4.1.227). Catalysed by UDP-N-acetylglucosamine--N-acetylmuramyl-(pentapeptide) pyrophosphoryl-undecaprenol N-acetylglucosamine transferase: murG.
UDP-N-acetyl-3-(1-carboxyvinyl)-D-glucosamine => UDP-N-acetylmuramate. UDP-N-acetylmuramate + NADP+ <=> UDP-N-acetyl-3-(1-carboxyvinyl)-D-glucosamine + NADPH + H+ (R03192, EC 1.3.1.98). Catalysed by UDP-N-acetylmuramate dehydrogenase: murB.
D-Alanine <=> D-Alanyl-D-alanine. ATP + 2 D-Alanine <=> ADP + Orthophosphate + D-Alanyl-D-alanine (R01150, EC 6.3.2.4). Catalysed by D-alanine-D-alanine ligase: ddlA (F0T03_16655).
trans,trans-Farnesyl diphosphate => di-trans,poly-cis-Undecaprenyl diphosphate. trans,trans-Farnesyl diphosphate + 8 Isopentenyl diphosphate <=> di-trans,poly-cis-Undecaprenyl diphosphate + 8 Diphosphate (R06447, EC 2.5.1.31). Catalysed by undecaprenyl diphosphate synthase: ispU (F0T03_17015).
di-trans,poly-cis-Undecaprenyl diphosphate => di-trans,poly-cis-Undecaprenyl phosphate. di-trans,poly-cis-Undecaprenyl diphosphate + H2O <=> di-trans,poly-cis-Undecaprenyl phosphate + Orthophosphate (R05627, EC 3.6.1.27). Catalysed by undecaprenyl-diphosphatase: ybjG (F0T03_08250).

Other genes on the map:
ftsW (F0T03_03945): peptidoglycan glycosyltransferase [K03588; EC 2.4.99.28]
mtgA (F0T03_19275): peptidoglycan glycosyltransferase [K03814; EC 2.4.99.28]
mrcB (F0T03_04225): penicillin-binding protein 1B [K05365; EC 2.4.99.28, 3.4.16.4]
mrcA (F0T03_20725): penicillin-binding protein 1A [K05366; EC 2.4.99.28, 3.4.16.4]
pbpC (F0T03_05795): penicillin-binding protein 1C [K05367; EC 2.4.99.28]
mrdB (F0T03_15685): peptidoglycan glycosyltransferase [K05837; EC 2.4.99.28]
dacB (F0T03_02695): serine-type D-Ala-D-Ala carboxypeptidase/endopeptidase (penicillin-binding protein 4) [K07259; EC 3.4.16.4, 3.4.21.-]

Name of this pathway: Peptidoglycan biosynthesis - Yersinia canariae
KEGG pathway yca00550
Class: Metabolism > Glycan biosynthesis and metabolism
